Tricarboxylic acid cycle in Chunga burmeisteri

Class: Carbohydrate metabolism. Proteins placed by automatic annotation (unreviewed entries).

Sub-pathway: isocitrate from oxaloacetate
Step 1 of 2: citrate synthase (unknown stereospecificity) (EC 2.3.3.16); citrate (Si)-synthase (EC 2.3.3.1). Genes: Cs (CHUBUR_R03783, A0A7K5H3X1)
  oxaloacetate + acetyl-CoA + H2O = citrate + CoA + H(+) [RHEA:16845]
Step 2 of 2: aconitate hydratase (EC 4.2.1.3). Genes: Aco2 (CHUBUR_R06320, A0A7K5GH95)
  citrate = D-threo-isocitrate [RHEA:10336]

Sub-pathway: succinate from succinyl-CoA (ligase route)
Step 1 of 1: succinate--CoA ligase (ADP-forming) (EC 6.2.1.5). Genes: Sucla2 (CHUBUR_R00586, A0A7K5GGR1)
  succinate + ATP + CoA = succinyl-CoA + ADP + phosphate [RHEA:17661]
Step 1 of 1: succinate--CoA ligase (GDP-forming) (EC 6.2.1.4). Genes: Suclg2 (CHUBUR_R14275, A0A7K5GBM6)
  GTP + succinate + CoA = succinyl-CoA + GDP + phosphate [RHEA:22120]

Sub-pathway: fumarate from succinate (eukaryal route)
Step 1 of 1: succinate dehydrogenase (EC 1.3.5.1). Genes: Sdhb (CHUBUR_R07042, A0A7K5H5M8)
  a quinone + succinate = fumarate + a quinol [RHEA:40523]
Step 1 of 1: succinate dehydrogenase (EC 1.3.5.1). Genes: Sdha (CHUBUR_R09964, A0A7K5GIB9)
  a quinone + succinate = fumarate + a quinol [RHEA:40523]
  (S)-malate + a quinone = enol-oxaloacetate + a quinol [RHEA:79831]
  (R)-malate + a quinone = enol-oxaloacetate + a quinol [RHEA:79827]
  a ubiquinone + succinate = a ubiquinol + fumarate [RHEA:13713]

Sub-pathway: (S)-malate from fumarate
Step 1 of 1: fumarate hydratase (EC 4.2.1.2). Genes: Fh (CHUBUR_R09971, A0A7K5GHP7)
  (S)-malate = fumarate + H2O [RHEA:12460]
